MapMan bin: RNA biosynthesis > RNA polymerase II-dependent transcription > transcription elongation > ELONGATOR transcription elongation complex > component ELP2
Species: Ananas comosus
Database: MapMan bin assignment (PLAZA 5.0)
Identifier: 15.3.5.2.2
Parent bin: RNA biosynthesis > RNA polymerase II-dependent transcription > transcription elongation > ELONGATOR transcription elongation complex

Genes assigned to this bin (1):
- Aco000869
